# Phenylalanine metabolism - Bacteroides zoogleoformans
KEGG pathway bzg00360
Organism: Bacteroides zoogleoformans (Prokaryotes > Bacteria > Bacteroidota > Bacteroides)
Projected from a reference pathway through KEGG orthologs, so not all of it need apply to this organism.
Class: Metabolism > Amino acid metabolism

Reactions:
- Phenylacetic acid => Phenylacetyl-CoA. ATP + Phenylacetic acid + CoA <=> AMP + Diphosphate + Phenylacetyl-CoA (R02539, EC 6.2.1.30). Catalysed by phenylacetate-CoA ligase: C4H11_01585.
- Phenylpyruvate <=> L-Phenylalanine. L-Phenylalanine + 2-Oxoglutarate <=> Phenylpyruvate + L-Glutamate (R00694, EC 2.6.1.1, 2.6.1.9). Catalysed by aspartate aminotransferase: C4H11_04605, C4H11_11025; histidinol-phosphate aminotransferase: hisC (C4H11_01530).
